# Salmonella enterica subsp. houtenae serovar Houten NCTC10401

Carbohydrate-active enzymes of this genome, by CAZy family (locus or protein name [GenBank protein]).
Taxonomy ID: 58100
Lineage: cellular organisms; Bacteria; Pseudomonadati; Pseudomonadota; Gammaproteobacteria; Enterobacterales; Enterobacteriaceae; Salmonella; Salmonella enterica; Salmonella enterica subsp. houtenae
Glycoside Hydrolases (GH) in 59 proteins; GlycosylTransferases (GT) in 47 proteins; Polysaccharide Lyases (PL) in 4 proteins; Carbohydrate Esterases (CE) in 4 proteins; Carbohydrate-Binding Modules (CBM) in 13 proteins

GH1 (3): NCTC10401_00055 (GmuD) [SQI68602.1]; NCTC10401_04433 (Bgla_2) [SQI83076.1]; NCTC10401_00745 (Bgla_1) [SQI69943.1]
GH3 (2): NCTC10401_01550 (BglX) [SQI72276.1]; NCTC10401_02580 (NagZ) [SQI76434.1]
GH4 (2): NCTC10401_04001 (MelA) [SQI81450.1]; NCTC10401_02458 (CelF) [SQI76071.1]
GH8 (1): NCTC10401_00194 (GuN) [SQI68927.1]
GH13 (4): NCTC10401_03857 (Trea_2) [SQI80934.1]; NCTC10401_02208 (TreY) [SQI74845.1]; NCTC10401_00156 (MalS) [SQI68817.1]; NCTC10401_01751 (AmyS) [SQI72890.1]
GH18+CBM5 (1): NCTC10401_03679 (Chia_2) [SQI80116.1]
GH19 (4): NCTC10401_00670 (fragment) [SQI69689.1]; NCTC10401_02885 (fragment) [SQI77412.1]; NCTC10401_00672 [SQI69692.1]; NCTC10401_01102 [SQI70789.1]
GH19+CBM73 (1): NCTC10401_03481 (Chia_1) [SQI79539.1]
GH23 (6): NCTC10401_01147 (MltF) [SQI70953.1]; NCTC10401_00682 (MltC) [SQI69710.1]; NCTC10401_03713 (SlT) [SQI80280.1]; NCTC10401_02764 (Mltd_1) [SQI76955.1]; NCTC10401_00900 [SQI70204.1]; NCTC10401_01919 (MltE) [SQI73458.1]
GH23+CBM50+CBM50 (1): NCTC10401_03425 (Mltd_2) [SQI79447.1]
GH24 (4): NCTC10401_01477 [SQI72083.1]; NCTC10401_00207 (fragment) [SQI68939.1]; NCTC10401_02901 (fragment) [SQI77430.1]; NCTC10401_02781 [SQI77007.1]
GH31 (3): NCTC10401_02968 (Yici_2) [SQI77615.1]; NCTC10401_04274 (YihQ) [SQI82861.1]; NCTC10401_00076 (Yici_1) [SQI68643.1]
GH33 (1): NCTC10401_02526 (Sbov12391) [SQI76282.1]
GH37 (2): NCTC10401_00209 (TreF) [SQI68941.1]; NCTC10401_01922 (Trea_1) [SQI73464.1]
GH43 (1): NCTC10401_03562 [SQI79881.1]
GH43+CBM91 (1): NCTC10401_00647 (XynB) [SQI69655.1]
GH73 (3): NCTC10401_00157 (BaX) [SQI68843.1]; NCTC10401_03454 (Flgj_2) [SQI79500.1]; NCTC10401_02612 (Flgj_1) [SQI76561.1]
GH77 (1): NCTC10401_00276 (MalQ) [SQI69027.1]
GH102 (1): NCTC10401_00801 (MltA) [SQI70022.1]
GH103 (1): NCTC10401_00944 (MltB) [SQI70279.1]
GH105 (3): NCTC10401_01942 (Yter_1) [SQI73490.1]; NCTC10401_03790 (Yter_2) [SQI80637.1]; NCTC10401_01803 (YesR) [SQI73155.1]
GH108 (1): NCTC10401_03681 [SQI80118.1]
GH127 (1): NCTC10401_00142 [SQI68784.1]
GH154 (2): NCTC10401_03791 [SQI80639.1]; NCTC10401_01945 [SQI73504.1]
GH186 (2): NCTC10401_02644 (MdoG) [SQI76678.1]; NCTC10401_02140 (MdoD) [SQI74675.1]
GHnc (2): NCTC10401_00037 [SQI68544.1]; NCTC10401_02590 (YceG) [SQI76467.1]
GT1 (1): NCTC10401_01000 [SQI70376.1]
GT2 (9): NCTC10401_00192 (BscA) [SQI68925.1]; NCTC10401_01604 (WcaE) [SQI72405.1]; NCTC10401_02643 (MdoH) [SQI76676.1]; NCTC10401_01630 [SQI72493.1]; NCTC10401_01600 (SpsA) [SQI72341.1]; NCTC10401_00118 (YibD) [SQI68715.1]; NCTC10401_01424 (PmrF) [SQI71842.1]; NCTC10401_03075 [SQI78034.1]; NCTC10401_03071 (Glft2) [SQI78001.1]
GT4 (8): NCTC10401_01621 (Tage_2) [SQI72478.1]; NCTC10401_00103 (RfaG) [SQI68678.1]; NCTC10401_01609 (WcaI) [SQI72410.1]; NCTC10401_03074 (Pimb_2) [SQI78029.1]; NCTC10401_00106 (Tage_1) [SQI68690.1]; NCTC10401_01615 (Pimb_1) [SQI72470.1]; NCTC10401_01602 (WcaC) [SQI72374.1]; NCTC10401_02705 (RfaK) [SQI76768.1]
GT5 (1): NCTC10401_00268 (GlgA) [SQI69019.1]
GT6 (1): NCTC10401_01628 (fragment) [SQI72490.1]
GT8 (2): NCTC10401_00108 (WaaJ) [SQI68695.1]; NCTC10401_00107 (WaaI) [SQI68692.1]
GT9 (3): NCTC10401_00112 (WaaC) [SQI68704.1]; NCTC10401_00102 (RfaQ) [SQI68675.1]; NCTC10401_00113 (WaaF) [SQI68706.1]
GT11 (1): NCTC10401_01631 [SQI72494.1]
GT19 (1): NCTC10401_03485 (LpxB) [SQI79678.1]
GT20 (1): NCTC10401_01786 (OtsA) [SQI73099.1]
GT26 (1): NCTC10401_04355 (RffM) [SQI82973.1]
GT28 (1): NCTC10401_03585 (MurG) [SQI79904.1]
GT30 (1): NCTC10401_00101 (WaaA) [SQI68674.1]
GT35 (2): NCTC10401_00275 (MalP) [SQI69026.1]; NCTC10401_00269 (GlgP) [SQI69020.1]
GT51 (4): NCTC10401_00456 (MtgA) [SQI69326.1]; NCTC10401_00297 (MrcA) [SQI69048.1]; NCTC10401_01184 (PbpC) [SQI71003.1]; NCTC10401_03519 (MrcB) [SQI79778.1]
GT52 (1): NCTC10401_00105 [SQI68681.1]
GT56 (1): NCTC10401_04357 (WecF) [SQI82975.1]
GT73 (1): NCTC10401_00110 (WaaZ) [SQI68699.1]
GT83 (1): NCTC10401_01421 (ArnT) [SQI71838.1]
GT119 (2): NCTC10401_03586 (FtsW) [SQI79905.1]; NCTC10401_03144 (RodA) [SQI78319.1]
GT120 (1): NCTC10401_04356 (RffT) [SQI82974.1]
GT121 (1): NCTC10401_00111 (WaaL) [SQI68702.1]
GTnc (2): NCTC10401_03070 [SQI77989.1]; NCTC10401_04130 [SQI82418.1]
PL8 (2): NCTC10401_03222 [SQI78662.1]; NCTC10401_03793 [SQI80643.1]
PL17 (1): NCTC10401_00005 [SQI68507.1]
PL38 (1): NCTC10401_00006 [SQI68508.1]
CE8 (1): NCTC10401_03018 (YbhC) [SQI77773.1]
CE9 (2): NCTC10401_03114 (Naga_2) [SQI78297.1]; NCTC10401_00522 (Naga_1) [SQI69415.1]
CE11 (1): NCTC10401_03579 (LpxC) [SQI79898.1]
CBM34+GH13 (1): NCTC10401_03345 (Sbov03531) [SQI79052.1]
CBM48+GH13 (4): NCTC10401_02209 (Glgx_2) [SQI74874.1]; NCTC10401_00265 (GlgB) [SQI69016.1]; NCTC10401_02207 (Sbov15671) [SQI74841.1]; NCTC10401_00266 (Glgx_1) [SQI69017.1]
CBM50 (4): NCTC10401_00979 (YgaU) [SQI70330.1]; NCTC10401_00859 (NlpD) [SQI70123.1]; NCTC10401_01822 (LytM) [SQI73249.1]; NCTC10401_00759 (Sbov30881) [SQI69971.1]